One subsystem of Chlorella Ohadii GEM (fayazsoleymani/c_ohadii_GEM), a genome-scale metabolic model of Chlorella ohadii: 9 reactions and 21 genes.

1. malate dehydrogenase;malate dehydrogenase (NAD-linked);malate dehydrogenase (NAD), EC 1.1.1.37
   oxaloacetate + H+ + NADH → (S)-malate + NAD+  (mitochondrion)
   Genes: KAI7836927.1 or KAI7845195.1 or (KAI7836254.1 and KAI7845353.1)

2. citrate synthase, EC 2.3.3.3, 2.3.3.16, 2.3.3.1
   oxaloacetate + H2O + acetyl-CoA → citrate + H+ + CoA  (mitochondrion)
   Genes: KAI7838041.1 or KAI7838690.1 or KAI7837259.1 or KAI7838692.1 or KAI7839387.1 or KAI7838691.1 Closed in the default model.

3. citrate dehydratase;aconitase;aconitate hydratase;citrate hydro-lyase;citrate hydro-lyase (cis-aconitate-forming);Cytoplasmic aconitate hydratase
   citrate → H2O + cis-Aconitate  (mitochondrion)
   Genes: KAI7840319.1 Closed in the default model.

4. D-threo-isocitrate hydro-lyase (cis-aconitate-forming);aconitate hydratase;aconitase
   H2O + cis-Aconitate → D-threo-isocitrate  (mitochondrion)
   Genes: KAI7840319.1 Closed in the default model.

5. NAD+-dependent isocitrate dehydrogenase, EC 1.1.1.286, 1.1.1.41
   D-threo-isocitrate + NAD+ → CO2 + NADH + 2-oxoglutarate  (mitochondrion)
   Genes: KAI7838779.1

6. dihydrolipoamide dehydrogenase;2-oxoglutarate dehydrogenase;2-ketoglutarate dehydrogenase system_mitochondrion, EC 1.2.1.105
   CoA + NAD+ + 2-oxoglutarate → CO2 + NADH + succinyl-CoA  (mitochondrion)
   Genes: (KAI7839906.1 and KAI7843659.1 and KAI7843660.1) or KAI7838140.1

7. succinyl-CoA synthetase;succinyl-CoA ligase;succinate-CoA ligase;succinyl-CoA synthetase (ADP-forming);Succinyl-CoA ligase, EC 6.2.1.5
   ADP + phosphate + succinyl-CoA → ATP + CoA + succinate  (mitochondrion)
   Genes: KAI7836378.1 and KAI7836379.1 and KAI7839672.1

8. succinate dehydrogenase (quinone), EC 1.3.5.1
   succinate + ETR-Quinones → fumarate + ETR-Quinols  (mitochondrion)
   Genes: KAI7835908.1

9. fumarase;fumarase B;fumarate hydratase;fumarase C;fumarase A, EC 4.2.1.2
   H2O + fumarate → (S)-malate  (mitochondrion)
   Genes: KAI7836418.1

Genes: KAI7838779.1, KAI7835908.1, KAI7839906.1, KAI7843659.1, KAI7843660.1, KAI7838140.1, KAI7836418.1, KAI7836927.1, KAI7845195.1, KAI7836254.1, KAI7845353.1, KAI7836378.1, KAI7836379.1, KAI7839672.1, KAI7838041.1, KAI7838690.1, KAI7837259.1, KAI7838692.1, KAI7839387.1, KAI7838691.1, KAI7840319.1

Subsystem: TCA cycle II (plants and fungi)